Tryptophan metabolism - Campylobacter fetus subsp. venerealis 84-112
KEGG pathway cfz00380
Organism: Campylobacter fetus subsp. venerealis 84-112 (Prokaryotes > Bacteria > Campylobacterota > Campylobacter)
The steps and any description are KEGG's general ones. This genome's genes are matched to them by orthology.
Class: Metabolism > Amino acid metabolism

[Reactions]
* 3-Hydroxyanthranilate => Cinnavalininate. 2 3-Hydroxyanthranilate + 4 Oxygen <=> Cinnavalininate + 2 Superoxide + 2 Hydrogen peroxide + 2 H+ (R02670, EC 1.11.1.6). Catalysed by catalase: CSG_9380, CSG_19400.
* 3-Indoleacetonitrile => Indole-3-acetate. 3-Indoleacetonitrile + 2 H2O <=> Indole-3-acetate + Ammonia (R03093, EC 3.5.5.1). Catalysed by nitrilase: CSG_6430.
